DNA replication in Lodderomyces orthopsilosis Co 90-125

Class: Genetic information processing. Proteins placed by automatic annotation (unreviewed entries).

Member: ribonucleoside-diphosphate reductase (EC 1.17.4.1). Genes: CORT_0A11030 (H8WXI2), CORT_0D04620 (H8X654)
  a 2'-deoxyribonucleoside 5'-diphosphate + [thioredoxin]-disulfide + H2O = a ribonucleoside 5'-diphosphate + [thioredoxin]-dithiol [RHEA:23252]
